EMBL GEMs Anabaena cylindrica PCC 7122: Transport, Outer Membrane
Organism: Anabaena cylindrica PCC 7122
9 reactions and 3 genes.
The model file names no subsystems; reactions are grouped by the subsystem or pathway that their identifiers have in BiGG, VMH, KEGG or MetaCyc, so a group may be only a fragment of its pathway.

1. Fe-enterobactin transport via ton system (extracellular)
   Fe-enterobactin [extracellular space] + H+ [periplasm] → H+ [cytosol] + Fe-enterobactin [periplasm]

2. Bicarbonate transport via diffusion (extracellular to periplasm)
   Bicarbonate [extracellular space] ⇌ Bicarbonate [periplasm]

3. KDO(2)-lipid IV A transport via vector (periplasm to extracellular)
   KDO(2)-lipid IV(A) [periplasm] → KDO(2)-lipid IV(A) [extracellular space]

4. Nitrogen exchange, diffusion (extra-organism to periplasm)
   Nitrogen [extracellular space] ⇌ Nitrogen [periplasm]

5. Salmochelin S4 Fe III transport via ton system extracellular
   H+ [periplasm] + Salmochelin-S4-Fe-III [extracellular space] → H+ [cytosol] + Salmochelin-S4-Fe-III [periplasm]

6. Novobiocin transport via diffusion (extracellular to periplasm)
   Novobiocin [extracellular space] ⇌ Novobiocin [periplasm]
   Genes: none (spontaneous)

7. Novobiocin transport via TolC system
   H+ [periplasm] + Novobiocin [periplasm] → H+ [cytosol] + Novobiocin [extracellular space]
   Genes: WP_015214797.1 and WP_042466064.1 and WP_042466065.1

8. Rifampin transport via diffusion (extracellular to periplasm)
   Rifampin [extracellular space] ⇌ Rifampin [periplasm]
   Genes: none (spontaneous)

9. Rifampin transport via TolC system
   H+ [periplasm] + Rifampin [periplasm] → H+ [cytosol] + Rifampin [extracellular space]
   Genes: WP_015214797.1 and WP_042466064.1 and WP_042466065.1